One subsystem of Gut microbiome atlas model msp_1983, a genome-scale metabolic model of unclassified Prevotella (metagenomic species pangenome msp_1983): 16 reactions.
The model file names no subsystems; reactions are grouped by the subsystem or pathway that their identifiers have in BiGG, VMH, KEGG or MetaCyc, so a group may be only a fragment of its pathway.

1. NAD+ phosphohydrolase, EC 3.6.1.22, 3.6.1.9
   H2O + NAD => AMP + Nicotinamide ribonucleotide  (cytosol)

2. ATP:nicotinamide-nucleotide adenylyltransferase, EC 2.7.7.1, 2.7.7.18
   ATP + Nicotinamide ribonucleotide <=> NAD + PPi  (cytosol)

3. Nicotinamide-D-ribonucleotide amidohydrolase, EC 3.5.1.42
   H2O + Nicotinamide ribonucleotide => NH3 + Nicotinate ribonucleotide  (cytosol)

4. Nicotinate D-ribonucleotide:pyrophosphate phosphoribosyltransferase, EC 2.4.2.11
   PPi + Nicotinate ribonucleotide <=> H+ + PRPP + Niacin  (cytosol)

5. Nicotinate-nucleotide:pyrophosphate phosphoribosyltransferase, EC 2.4.2.19
   CO2 + PPi + Nicotinate ribonucleotide <=> 2 H+ + PRPP + Quinolinate  (cytosol)

6. Nicotinate D-ribonucleoside:orthophosphate ribosyltransferase, EC 2.4.2.1
   Phosphate + Nicotinate D-ribonucleoside <=> Niacin + Ribose 1-phosphate  (cytosol)

7. N-Ribosylnicotinamide:orthophosphate ribosyltransferase, EC 2.4.2.1
   Phosphate + N-Ribosylnicotinamide <=> Nicotinamide + Ribose 1-phosphate  (cytosol)

8. ATP:nicotinamide-nucleotide adenylyltransferase, EC 2.7.7.1, 2.7.7.18
   ATP + Nicotinate ribonucleotide <=> PPi + Deamido-NAD  (cytosol)

9. Deamido-NAD+:L-glutamine amido-ligase (AMP-forming), EC 6.3.5.1
   H2O + ATP + L-Glutamine + Deamido-NAD => NAD + PPi + AMP + L-Glutamate  (cytosol)

10. Deamino-NAD+ nucleotidohydrolase, EC 3.6.1.9, 3.6.1.22
   H2O + Deamido-NAD => AMP + Nicotinate ribonucleotide  (cytosol)

11. Nicotinate D-ribonucleotide phosphohydrolase, EC 3.1.3.5
   H2O + Nicotinate ribonucleotide => Phosphate + H+ + Nicotinate D-ribonucleoside  (cytosol)

12. Nicotinamide ribonucleotide phosphohydrolase, EC 3.1.3.5
   H2O + Nicotinamide ribonucleotide => Phosphate + H+ + N-Ribosylnicotinamide  (cytosol)

13. N-Ribosylnicotinamide ribohydrolase, EC 3.2.2.1
   H2O + N-Ribosylnicotinamide => H+ + D-Ribose + Nicotinamide  (cytosol)

14. ATP:NAD+ 2'-phosphotransferase, EC 2.7.1.23
   ATP + NAD => NADP + ADP  (cytosol)

15. L-aspartate oxidase, EC 1.4.3.16
   O2 + L-Aspartate => H2O2 + H+ + Iminoaspartate  (cytosol)

16. quinolinate synthase, EC 2.5.1.72
   Glycerone-phosphate + Iminoaspartate => 2 H2O + Phosphate + H+ + Quinolinate  (cytosol)

Subsystem: Nicotinate and nicotinamide metabolism